# Citrate cycle (TCA cycle) - Mycoplasmopsis canis PG 14
KEGG pathway mck00020
Organism: Mycoplasmopsis canis PG 14 (Prokaryotes > Bacteria > Mycoplasmatota > Mycoplasmopsis)
The steps and any description are KEGG's general ones. This genome's genes are matched to them by orthology.
Class: Metabolism > Carbohydrate metabolism

Reactions
* Enzyme N6-(dihydrolipoyl)lysine <=> Enzyme N6-(lipoyl)lysine. Enzyme N6-(dihydrolipoyl)lysine + NAD+ <=> Enzyme N6-(lipoyl)lysine + NADH + H+ (R07618, EC 1.8.1.4). Catalysed by dihydrolipoyl dehydrogenase: AXW82_01810.
